AGORA2 Gemella haemolysans M341: Squalene and cholesterol synthesis
Organism: Gemella haemolysans M341
6 reactions and 12 genes.
Reactions are grouped by the subsystem they have in other AGORA2 strains.

- 2 H+ + Hydroxymethylglutaryl-CoA + 2 NADH -> CoA + (R)-mevalonate + 2 NAD+ in the cytoplasm. Hydroxymethylglutaryl CoA reductase (ir) (EC 1.1.1.88), encoded by HMPREF0428_RS07100.
- ATP + (R)-mevalonate -> (R)-5-phosphonatomevalonate(3-) + ADP + H+ in the cytoplasm. Mevalonate Kinase (ATP) Cytosol, encoded by HMPREF0428_RS06085 or WP_003147334.1 or WP_003147207.1 or HMPREF0428_RS05535.
- (R)-5-phosphonatomevalonate(3-) + ATP -> (R)-5-Diphosphomevalonate + ADP in the cytoplasm. Phosphomevalonate Kinase, Cytosol, encoded by WP_003147336.1 or HMPREF0428_RS06095.
- (R)-5-Diphosphomevalonate + ATP -> ADP + CO2 + Isopentenyl diphosphate + phosphate in the cytoplasm. Diphosphomevalonate Decarboxylase, Cytosol, encoded by HMPREF0428_RS06090 or WP_003147335.1.
- Isopentenyl diphosphate <-> Dimethylallyl diphosphate in the cytoplasm. Isopentenyl-Diphosphate D-Isomerase (EC 5.3.3.2), encoded by HMPREF0428_RS06100.
- CoA + H+ + Hydroxymethylglutaryl-CoA <-> Acetoacetyl-CoA + Acetyl-CoA + H2O in the cytoplasm. Hydroxymethylglutaryl CoA synthase (EC 2.3.3.10), encoded by HMPREF0428_RS07095 or WP_003147542.1.